Pathway: Bacterial secretion system - Mesomycoplasma hyopneumoniae 232
KEGG pathway mhy03070
Organism: Mesomycoplasma hyopneumoniae 232 (Prokaryotes > Bacteria > Mycoplasmatota > Mesomycoplasma)
Derived from the reference map by orthology, which does not show that the pathway is active here.
Class: Environmental Information Processing > Membrane transport

Genes
* secA (mhp295): preprotein translocase subunit SecA [K03070; EC 7.4.2.8]
* mhp658: preprotein translocase subunit SecE [K03073]
* mhp039: preprotein translocase subunit SecG [K03075]
* secY (mhp207): preprotein translocase subunit SecY [K03076]
* ffh (mhp060): signal recognition particle subunit SRP54 [K03106; EC 3.6.5.4]
* ftsY (mhp008): fused signal recognition particle receptor [K03110]
* mhp697: YidC/Oxa1 family membrane protein insertase [K03217]
* secD (mhp139): SecD/SecF fusion protein [K12257]
